Sulfur relay system - Polymorphospora rubra
KEGG pathway pry04122
Organism: Polymorphospora rubra (Prokaryotes > Bacteria > Actinomycetota > Polymorphospora)
The steps and any description are KEGG's general ones. This genome's genes are matched to them by orthology.
Class: Genetic Information Processing > Folding, sorting and degradation

Ubiquitin and ubiquitin-like proteins (Ubls) are signalling messengers that control many cellular functions, such as cell proliferation, apoptosis, and DNA repair. It is suggested that Ub-protein modification evolved from prokaryotic sulfurtransfer systems. Molybdenum cofactor (Moco) and thiamin are sulfur-containing cofactors whose biosynthesis includes a key sulfur transfer step that uses unique sulfur carrier proteins, MoaD and ThiS. Ubiquitin, MoaD, and ThiS are all structurally related proteins whose C-termini are activated through adenylation by homologous E1-like enzymes. s2T biosynthesis may share similar chemistry with Moco and thiamin synthesis. In Saccharomyces cerevisiae, Urm1 and Uba4 function as part of a ubl protein conjugation system, though they have sequence homology to bacterial sulfur-transfer enzymes and the ability to function in sulfur transfer.

[Interactions and regulation (reference wiring, genes placed by orthology)]
iscS/Prubr_04860 [iscS] activates sseA group (sseA, Prubr_24710 [TST], Prubr_31270 [TST], Prubr_59810 [TST]).
iscS/Prubr_04860 [iscS] activates Prubr_04870 [tusA].
moaD2/Prubr_12260 [moaD] binds Prubr_16570 [moeZR].
moaD2/Prubr_12260 [moaD] activates moaE.
iscS/Prubr_04860 [iscS] activates Prubr_16570 [moeZR].

[Genes]
Prubr_04860: aminotransferase [K04487; EC 2.8.1.7]
iscS (Prubr_38750): cysteine desulfurase [K04487; EC 2.8.1.7]
Prubr_24710: sulfurtransferase [K01011; EC 2.8.1.1, 2.8.1.2]
Prubr_31270: putative thiosulfate sulfurtransferase [K01011; EC 2.8.1.1, 2.8.1.2]
sseA (Prubr_41660): sulfurtransferase [K01011; EC 2.8.1.1, 2.8.1.2]
Prubr_59810: sulfurtransferase [K01011; EC 2.8.1.1, 2.8.1.2]
Prubr_04870: hypothetical protein [K04085; EC 2.8.1.-]
trmU (Prubr_38760): tRNA-specific 2-thiouridylase MnmA [K00566; EC 2.8.1.13]
moaE (Prubr_25430): molybdenum cofactor biosynthesis protein MoaE [K03635; EC 2.8.1.12]
moaA (Prubr_25580): cyclic pyranopterin monophosphate synthase [K03639; EC 4.1.99.22]
Prubr_12260: putative thiamineS [K03636]
moaD2 (Prubr_25570): molybdopterin synthase sulfur carrier subunit [K03636]
Prubr_16570: adenylyltransferase/sulfurtransferase MoeZ [K21147; EC 2.7.7.80, 2.7.7.-, 2.8.1.11, 2.8.1.-]
moaC (Prubr_25400): cyclic pyranopterin monophosphate synthase accessory protein [K03637; EC 4.6.1.17]
thiS (Prubr_15650): thiamine biosynthesis protein ThiS [K03154]
Prubr_12250: putative cysteine synthase [K21148; EC 2.5.1.113]
Prubr_12270: peptidase [K21140; EC 3.13.1.6]
